MapMan bin: Protein homeostasis > ubiquitin-proteasome system > ubiquitin-fold protein conjugation > ubiquitin conjugation (ubiquitylation) > ubiquitin-ligase E3 activities > RING-domain E3 ligase activities > E3 ubiquitin ligase (FLY)
Species: Eucalyptus grandis
Database: MapMan bin assignment (PLAZA 5.0)
Identifier: 19.2.2.1.4.3.8
Parent bin: Protein homeostasis > ubiquitin-proteasome system > ubiquitin-fold protein conjugation > ubiquitin conjugation (ubiquitylation) > ubiquitin-ligase E3 activities > RING-domain E3 ligase activities

Genes assigned to this bin (1):
- LOC104424931 (transmembrane E3 ubiquitin-protein ligase FLY2)
